# Pentose phosphate pathway - Streptococcus ruminantium
KEGG pathway srq00030
Organism: Streptococcus ruminantium (Prokaryotes > Bacteria > Bacilli > Streptococcus)
Projected from a reference pathway through KEGG orthologs, so not all of it need apply to this organism.
Class: Metabolism > Carbohydrate metabolism

Pentose phosphate pathway (Pentose phosphate cycle) (module M00004, complete in this genome)
1) beta-D-Glucose 6-phosphate => D-Glucono-1,5-lactone 6-phosphate. beta-D-Glucose 6-phosphate + NADP+ <=> D-Glucono-1,5-lactone 6-phosphate + NADPH + H+ (R02736, EC 1.1.1.363, 1.1.1.49). Catalysed by glucose-6-phosphate 1-dehydrogenase: SR187_3485. Alternatively: beta-D-Glucose 6-phosphate + NAD+ <=> D-Glucono-1,5-lactone 6-phosphate + NADH + H+ (R10907, EC 1.1.1.363). Catalysed by glucose-6-phosphate 1-dehydrogenase: SR187_3485.
2) D-Glucono-1,5-lactone 6-phosphate => 6-Phospho-D-gluconate. D-Glucono-1,5-lactone 6-phosphate + H2O <=> 6-Phospho-D-gluconate (R02035, EC 3.1.1.31). Catalysed by 6-phosphogluconolactonase: SR187_6585.
3) 6-Phospho-D-gluconate => D-Ribulose 5-phosphate. 6-Phospho-D-gluconate + NADP+ <=> D-Ribulose 5-phosphate + CO2 + NADPH + H+ (R01528, EC 1.1.1.44). Catalysed by 6-phosphogluconate dehydrogenase: SR187_7815. Alternatively: 6-Phospho-D-gluconate + NAD+ <=> D-Ribulose 5-phosphate + CO2 + NADH + H+ (R10221, EC 1.1.1.343). Catalysed by 6-phosphogluconate dehydrogenase: SR187_7815.
4) D-Ribulose 5-phosphate <=> D-Xylulose 5-phosphate (R01529, EC 5.1.3.1). Catalysed by ribulose-phosphate 3-epimerase: SR187_9215.
5) From the product of step 3: D-Ribulose 5-phosphate <=> D-Ribose 5-phosphate. D-Ribose 5-phosphate <=> D-Ribulose 5-phosphate (R01056, EC 5.3.1.6). Catalysed by ribose 5-phosphate isomerase A: rpiA (SR187_3675).
6) D-Ribose 5-phosphate + D-Xylulose 5-phosphate <=> Sedoheptulose 7-phosphate + D-Glyceraldehyde 3-phosphate. Sedoheptulose 7-phosphate + D-Glyceraldehyde 3-phosphate <=> D-Ribose 5-phosphate + D-Xylulose 5-phosphate (R01641, EC 2.2.1.1). Catalysed by transketolase: SR187_5100, SR187_5105, SR187_9475.
7) Sedoheptulose 7-phosphate + D-Glyceraldehyde 3-phosphate <=> D-Erythrose 4-phosphate + D-Fructose 6-phosphate (R08575, EC 2.2.1.2). Catalysed by transaldolase: SR187_5630.
8) D-Erythrose 4-phosphate + D-Xylulose 5-phosphate <=> D-Fructose 6-phosphate + D-Glyceraldehyde 3-phosphate. D-Fructose 6-phosphate + D-Glyceraldehyde 3-phosphate <=> D-Erythrose 4-phosphate + D-Xylulose 5-phosphate (R01067, EC 2.2.1.1). Catalysed by transketolase: SR187_5100, SR187_5105, SR187_9475.
9) D-Fructose 6-phosphate <=> alpha-D-Glucose 6-phosphate. alpha-D-Glucose 6-phosphate <=> D-Fructose 6-phosphate (R13199, EC 5.3.1.9). Catalysed by glucose-6-phosphate isomerase: SR187_9440.
10) alpha-D-Glucose 6-phosphate <=> beta-D-Glucose 6-phosphate (R02739, EC 5.3.1.9). Catalysed by glucose-6-phosphate isomerase: SR187_9440.

Formaldehyde assimilation, ribulose monophosphate pathway (module M00345, partly present)
1) D-Ribulose 5-phosphate + Formaldehyde <=> D-arabino-Hex-3-ulose 6-phosphate. Reaction R05338. No gene is listed for this step.
2) D-arabino-Hex-3-ulose 6-phosphate <=> D-Fructose 6-phosphate. Reaction R05339. No gene is listed for this step.
3) D-Fructose 6-phosphate => D-Fructose 1,6-bisphosphate. ATP + D-Fructose 6-phosphate <=> ADP + D-Fructose 1,6-bisphosphate (R00756, EC 2.7.1.11). Catalysed by 6-phosphofructokinase 1: SR187_3935.
4) D-Fructose 1,6-bisphosphate <=> D-Glyceraldehyde 3-phosphate. D-Fructose 1,6-bisphosphate <=> Glycerone phosphate + D-Glyceraldehyde 3-phosphate (R01068, EC 4.1.2.13). Catalysed by fructose-bisphosphate aldolase, class II: SR187_1665.

Further reactions
  2-Dehydro-3-deoxy-6-phospho-D-gluconate <=> D-Glyceraldehyde 3-phosphate + Pyruvate (R05605, EC 4.1.2.14). Catalysed by 2-dehydro-3-deoxyphosphogluconate aldolase / (4S)-4-hydroxy-2-oxoglutarate aldolase: SR187_3600, SR187_3340.
  D-Ribose 5-phosphate <=> 5-Phospho-alpha-D-ribose 1-diphosphate. ATP + D-Ribose 5-phosphate <=> AMP + 5-Phospho-alpha-D-ribose 1-diphosphate (R01049, EC 2.7.6.1). Catalysed by ribose-phosphate pyrophosphokinase: SR187_4255, SR187_0230.
  2-Dehydro-3-deoxy-D-gluconate => 2-Dehydro-3-deoxy-6-phospho-D-gluconate. ATP + 2-Dehydro-3-deoxy-D-gluconate <=> ADP + 2-Dehydro-3-deoxy-6-phospho-D-gluconate (R01541, EC 2.7.1.45). Catalysed by 2-dehydro-3-deoxygluconokinase: SR187_3335, SR187_3585.
  alpha-D-Glucose 6-phosphate <=> beta-D-Fructose 6-phosphate (R02740, EC 5.3.1.9). Catalysed by glucose-6-phosphate isomerase: SR187_9440.
  alpha-D-Ribose 1-phosphate <=> D-Ribose 5-phosphate (R01057, EC 5.4.2.2, 5.4.2.7). Catalysed by phosphoglucomutase: SR187_5745; phosphopentomutase: SR187_3680.
  2-Deoxy-D-ribose 1-phosphate <=> 2-Deoxy-D-ribose 5-phosphate (R02749, EC 5.4.2.7). Catalysed by phosphopentomutase: SR187_3680.
  2-Deoxy-D-ribose 5-phosphate <=> D-Glyceraldehyde 3-phosphate. 2-Deoxy-D-ribose 5-phosphate <=> D-Glyceraldehyde 3-phosphate + Acetaldehyde (R01066, EC 4.1.2.4). Catalysed by deoxyribose-phosphate aldolase: SR187_4180.

Modules complete in this genome
  Pentose phosphate pathway (Pentose phosphate cycle) (M00004)
  PRPP biosynthesis, ribose-5P => PRPP (M00005)
  Pentose phosphate pathway, oxidative phase, glucose-6P => ribulose-5P (M00006)
  Pentose phosphate pathway, non-oxidative phase, fructose-6P => ribose-5P (M00007)
